Putrescine degradation in Anabas testudineus

Class: Amine and polyamine degradation. Proteins placed by automatic annotation (unreviewed entries).

Sub-pathway: N-acetylputrescine from putrescine
Step 1 of 1: diamine N-acetyltransferase (EC 2.3.1.57). Genes: ENSATEG00000018967.3 (A0A3Q1IYQ7)
  an alkane-alpha,omega-diamine + acetyl-CoA = an N-acetylalkane-alpha,omega-diamine + CoA + H(+) [RHEA:11116]
  spermidine + acetyl-CoA = N(1)-acetylspermidine + CoA + H(+) [RHEA:28150]
  spermine + acetyl-CoA = N(1)-acetylspermine + CoA + H(+) [RHEA:33099]
Step 1 of 1: diamine N-acetyltransferase (EC 2.3.1.57). Genes: SAT1 (A0A7N6APV4)
  an alkane-alpha,omega-diamine + acetyl-CoA = an N-acetylalkane-alpha,omega-diamine + CoA + H(+) [RHEA:11116]
  spermine + acetyl-CoA = N(1)-acetylspermine + CoA + H(+) [RHEA:33099]
  spermidine + acetyl-CoA = N(1)-acetylspermidine + CoA + H(+) [RHEA:28150]
